L-isoleucine biosynthesis in Lactobacillus porci

Class: Amino-acid biosynthesis. Proteins placed by automatic annotation (unreviewed entries).

Sub-pathway: L-isoleucine from 2-oxobutanoate
Step 4 of 4: branched-chain-amino-acid transaminase (EC 2.6.1.42). Genes: FYJ62_01665 (A0A6A8MCX7)
  L-leucine + 2-oxoglutarate = 4-methyl-2-oxopentanoate + L-glutamate [RHEA:18321]
  L-valine + 2-oxoglutarate = 3-methyl-2-oxobutanoate + L-glutamate [RHEA:24813]
  L-isoleucine + 2-oxoglutarate = (S)-3-methyl-2-oxopentanoate + L-glutamate [RHEA:24801]
